AMP biosynthesis via salvage pathway in Sinorhizobium terangae

Class: Purine metabolism. Proteins placed by automatic annotation (unreviewed entries).

Sub-pathway: AMP from ADP
Step 1 of 1: adenylate kinase (EC 2.7.4.3). Genes: adk (GHK62_26930, A0A6N7LLY8)
  AMP + ATP = 2 ADP [RHEA:12973]

Sub-pathway: AMP from adenine
Step 1 of 1: adenine phosphoribosyltransferase (EC 2.4.2.7). Genes: apt (GHK62_22520, A0A6N7LJE5)
  AMP + diphosphate = 5-phospho-alpha-D-ribose 1-diphosphate + adenine [RHEA:16609]
